Pyridoxine 5'-phosphate biosynthesis in Segatella oris C735

Class: Cofactor biosynthesis. Proteins placed by automatic annotation (unreviewed entries).

Sub-pathway: pyridoxine 5'-phosphate from D-erythrose 4-phosphate
Step 3 of 5: phosphoserine transaminase (EC 2.6.1.52). Genes: serC (HMPREF0665_00524, D7NA40)
  4-(phosphooxy)-L-threonine + 2-oxoglutarate = (R)-3-hydroxy-2-oxo-4-phosphooxybutanoate + L-glutamate [RHEA:16573]
  O-phospho-L-serine + 2-oxoglutarate = 3-phosphooxypyruvate + L-glutamate [RHEA:14329]
